One subsystem of EMBL GEMs Clostridium grantii DSM 8605, a genome-scale metabolic model of Clostridium grantii DSM 8605: 89 reactions and 75 genes.
The model file names no subsystems; reactions are grouped by the subsystem or pathway that their identifiers have in BiGG, VMH, KEGG or MetaCyc, so a group may be only a fragment of its pathway.

1. Acyl-carrier protein synthase, EC 2.7.8.7
   Apoprotein + CoA → Acyl carrier protein + H+ + Adenosine 3',5'-bisphosphate  (cytosol)
   Genes: WP_073337887.1

2. 4-amino-4-deoxychorismate synthase, EC 2.6.1.85
   Chorismate + L-Glutamine → 4-amino-4-deoxychorismate + L-Glutamate  (cytosol)
   Genes: WP_073335914.1 and WP_084133353.1

3. 4-aminobenzoate synthase, EC 4.1.3.38
   4-amino-4-deoxychorismate → 4-Aminobenzoate + H+ + Pyruvate  (cytosol)
   Genes: WP_073335918.1 or WP_073336161.1

4. Dihydropteroate synthase, EC 2.5.1.15
   4-Aminobenzoate + 6-hydroxymethyl-dihydropterin pyrophosphate → Dihydropteroate + Diphosphate  (cytosol)
   Genes: WP_084133333.1

5. Dihydrofolate synthase, EC 6.3.2.17
   ATP + Dihydropteroate + L-Glutamate → ADP + 7,8-Dihydrofolate + H+ + Phosphate  (cytosol)
   Genes: WP_073338762.1

6. Dihydrofolate reductase, EC 1.5.1.3
   7,8-Dihydrofolate + H+ + NADPH ⇌ NADP+ + 5,6,7,8-Tetrahydrofolate  (cytosol)
   Genes: WP_073340640.1

7. 1-deoxy-D-xylulose 5-phosphate synthase, EC 2.2.1.7
   Glyceraldehyde 3-phosphate + H+ + Pyruvate → CO2 + 1-deoxy-D-xylulose 5-phosphate  (cytosol)
   Genes: WP_073337228.1

8. 1-deoxy-D-xylulose reductoisomerase, EC 1.1.1.267
   1-deoxy-D-xylulose 5-phosphate + H+ + NADPH → 2-C-methyl-D-erythritol 4-phosphate + NADP+  (cytosol)
   Genes: WP_073336526.1

9. 2-C-methyl-D-erythritol 4-phosphate cytidylyltransferase, EC 2.7.7.60
   2-C-methyl-D-erythritol 4-phosphate + CTP + H+ → 4-(cytidine 5'-diphospho)-2-C-methyl-D-erythritol + Diphosphate  (cytosol)
   Genes: WP_073340647.1

10. 4-(cytidine 5'-diphospho)-2-C-methyl-D-erythritol kinase, EC 2.7.1.148
   4-(cytidine 5'-diphospho)-2-C-methyl-D-erythritol + ATP → 2-phospho-4-(cytidine 5'-diphospho)-2-C-methyl-D-erythritol + ADP + H+  (cytosol)
   Genes: WP_073337680.1

11. 2-C-methyl-D-erythritol 2,4-cyclodiphosphate synthase, EC 4.6.1.12
   2-phospho-4-(cytidine 5'-diphospho)-2-C-methyl-D-erythritol → 2-C-methyl-D-erythritol 2,4-cyclodiphosphate + CMP  (cytosol)
   Genes: WP_073340475.1

12. 2C-methyl-D-erythritol 2,4 cyclodiphosphate dehydratase
   2-C-methyl-D-erythritol 2,4-cyclodiphosphate + NADH → 1-hydroxy-2-methyl-2-(E)-butenyl 4-diphosphate + H2O + NAD+  (cytosol)
   Genes: WP_073336321.1 or WP_073337757.1

13. 1-hydroxy-2-methyl-2-(E)-butenyl 4-diphosphate reductase (dmpp), EC 1.17.1.2
   H+ + 1-hydroxy-2-methyl-2-(E)-butenyl 4-diphosphate + NADH → Dimethylallyl diphosphate + H2O + NAD+  (cytosol)
   Genes: WP_073338679.1

14. Dimethylallyltranstransferase, EC 2.5.1.1
   Dimethylallyl diphosphate + Isopentenyl diphosphate → Geranyl diphosphate + Diphosphate  (cytosol)
   Genes: WP_084133405.1

15. Geranyltranstransferase, EC 2.5.1.10
   Geranyl diphosphate + Isopentenyl diphosphate → Farnesyl diphosphate + Diphosphate  (cytosol)
   Genes: WP_084133405.1

16. Octaprenyl pyrophosphate synthase, EC 2.5.1.90
   Farnesyl diphosphate + 5 Isopentenyl diphosphate → All-trans-Octaprenyl diphosphate + 5 Diphosphate  (cytosol)

17. 1,4-dihydroxy-2-naphthoate octaprenyltransferase
   1,4-Dihydroxy-2-naphthoate + All-trans-Octaprenyl diphosphate → 2-Demethylmenaquinone 8 + CO2 + H+ + Diphosphate  (cytosol)

18. S-adenosylmethione:2-demethylmenaquinone methyltransferase
   2-Demethylmenaquinone 8 + S-Adenosyl-L-methionine → S-Adenosyl-L-homocysteine + H+ + Menaquinone 8  (cytosol)
   Genes: WP_073340790.1 or WP_084133619.1

19. Undecaprenyl diphosphate synthase, EC 2.5.1, 2.5.1.31, 2.5.1.
   Farnesyl diphosphate + 8 Isopentenyl diphosphate → 8 Diphosphate + Undecaprenyl diphosphate  (cytosol)
   Genes: WP_073336317.1 or WP_073339708.1

20. Isopentenyl-diphosphate D-isomerase, EC 5.3.3.2
   Isopentenyl diphosphate ⇌ Dimethylallyl diphosphate  (cytosol)
   Genes: WP_073338631.1

21. 1-hydroxy-2-methyl-2-(E)-butenyl 4-diphosphate reductase (ipdp), EC 1.17.1.2
   H+ + 1-hydroxy-2-methyl-2-(E)-butenyl 4-diphosphate + NADH → H2O + Isopentenyl diphosphate + NAD+  (cytosol)
   Genes: WP_073338679.1

22. Thiazole phosphate synthesis
   ATP + L-Cysteine + 1-deoxy-D-xylulose 5-phosphate + L-Tyrosine → 4-Methyl-5-(2-phosphoethyl)-thiazole + L-Alanine + AMP + CO2 + H+ + H2O + Diphosphate + 4-Hydroxy-benzyl alcohol  (cytosol)
   Genes: WP_073340659.1 or (WP_073335945.1 and WP_073337720.1)

23. Thiamine-phosphate diphosphorylase, EC 2.5.1.3
   2-Methyl-4-amino-5-hydroxymethylpyrimidine diphosphate + 4-Methyl-5-(2-phosphoethyl)-thiazole + H+ → Diphosphate + Thiamin monophosphate  (cytosol)
   Genes: WP_073338344.1

24. Thiamine-phosphate kinase, EC 2.7.4.16
   ATP + Thiamin monophosphate → ADP + Thiamine diphosphate  (cytosol)

25. Thiamin pyrophosphatase, EC 3.6.1.15
   H2O + Thiamine diphosphate → H+ + Phosphate + Thiamin monophosphate  (cytosol)
   Genes: WP_084133529.1

26. Acidphosphatase, EC 3.1.3.2
   2 H2O + Thiamine diphosphate → H+ + 2 Phosphate + Thiamin  (cytosol)

27. Thiamine kinase, EC 2.7.1.89
   ATP + Thiamin → ADP + H+ + Thiamin monophosphate  (cytosol)
   Genes: WP_073340697.1

28. Glutamyl-tRNA synthetase, EC 6.1.1.24
   ATP + L-Glutamate + TRNA (Glu) → AMP + L-Glutamyl-tRNA(Glu) + Diphosphate  (cytosol)
   Genes: WP_073336734.1

29. Glutamyl-tRNA reductase, EC 1.2.1.70
   L-Glutamyl-tRNA(Glu) + H+ + NADPH → L-Glutamate 1-semialdehyde + NADP+ + TRNA (Glu)  (cytosol)
   Genes: WP_073338364.1

30. Glutamate-1-semialdehyde aminotransferase, EC 5.4.3.8
   L-Glutamate 1-semialdehyde ⇌ 5-Amino-4-oxopentanoate  (cytosol)
   Genes: WP_073338369.1

31. Porphobilinogen synthase, EC 4.2.1.24
   2 5-Amino-4-oxopentanoate → H+ + 2 H2O + Porphobilinogen  (cytosol)
   Genes: WP_073338368.1

32. Hydroxymethylbilane synthase, EC 4.3.1.8
   H2O + 4 Porphobilinogen → Hydroxymethylbilane + 4 Ammonium  (cytosol)
   Genes: WP_073338366.1

33. Uroporphyrinogen-III synthase, EC 4.2.1.75
   Hydroxymethylbilane → H2O + Uroporphyrinogen III  (cytosol)
   Genes: WP_073338367.1

34. Uroporphyrinogen methyltransferase, EC 2.1.1.107
   2 S-Adenosyl-L-methionine + Uroporphyrinogen III → 2 S-Adenosyl-L-homocysteine + Dihydrosirohydrochlorin + H+  (cytosol)
   Genes: WP_073338367.1

35. Sirohydrochlorin dehydrogenase (NAD), EC 1.3.1.76
   Dihydrosirohydrochlorin + NAD+ → H+ + NADH + Sirohydrochlorin  (cytosol)
   Genes: WP_073338365.1

36. Sirohydrochlorin ferrochelatase, EC 4.99.1.4
   Fe2+ + Sirohydrochlorin → 3 H+ + Siroheme  (cytosol)
   Genes: WP_073338365.1

37. Uroporphyrinogen decarboxylase (uroporphyrinogen III), EC 4.1.1.37
   4 H+ + Uroporphyrinogen III → 4 CO2 + Coproporphyrinogen III  (cytosol)

38. Coproporphyrinogen oxidase (O2 required), EC 1.3.3.3
   Coproporphyrinogen III + 2 H+ + O2 → 2 CO2 + 2 H2O + Protoporphyrinogen IX  (cytosol)
   Genes: WP_073336268.1 or WP_073337295.1

39. Protoporphyrinogen oxidase (aerobic), EC 1.3.3.4
   1.5 O2 + Protoporphyrinogen IX → 3 H2O + Protoporphyrin  (cytosol)
   Genes: WP_073337665.1

40. Ferrochelatase, EC 4.99.1.1
   Fe2+ + Protoporphyrin → 2 H+ + Protoheme  (cytosol)

41. 4-amino-2-methyl-5-phosphomethylpyrimidine synthetase
   5-amino-1-(5-phospho-D-ribosyl)imidazole + H2O + NAD+ → 4-Amino-2-methyl-5-phosphomethylpyrimidine + 2 Formate + 3 H+ + NADH  (cytosol)
   Genes: WP_073339081.1

42. Phosphomethylpyrimidine kinase, EC 2.7.4.7
   4-Amino-2-methyl-5-phosphomethylpyrimidine + ATP → 2-Methyl-4-amino-5-hydroxymethylpyrimidine diphosphate + ADP  (cytosol)
   Genes: WP_073338347.1

43. 2-Methyl-4-amino-5-hydroxymethylpyrimidine diphosphatase
   2-Methyl-4-amino-5-hydroxymethylpyrimidine diphosphate + H2O → 4-Amino-2-methyl-5-phosphomethylpyrimidine + H+ + Phosphate  (cytosol)
   Genes: WP_084133529.1

44. L-aspartate oxidase, EC 1.4.3.16
   L-Aspartate + O2 → H+ + Hydrogen peroxide + Iminoaspartate  (cytosol)

45. Quinolinate synthase, EC 2.5.1.72
   Dihydroxyacetone phosphate + Iminoaspartate → 2 H2O + Phosphate + Quinolinate  (cytosol)
   Genes: WP_073336532.1

46. Nicotinate-nucleotide diphosphorylase (carboxylating), EC 2.4.2.19
   2 H+ + 5-Phospho-alpha-D-ribose 1-diphosphate + Quinolinate → CO2 + Nicotinate D-ribonucleotide + Diphosphate  (cytosol)
   Genes: WP_073336446.1 or WP_073339638.1

47. Biotin synthase, EC 2.8.1.6
   Dethiobiotin + 2 Sulfur ⇌ Biotin + Hydrogen sulfide  (cytosol)
   Genes: WP_084133683.1

48. 1,4-dihydroxy-2-napthoyl-CoA synthase
   H+ + O-Succinylbenzoyl-CoA → 1,4-dihydroxy-2-napthoyl-CoA + H2O  (cytosol)

49. 1,4-dihydroxy-2-napthoyl-CoA thioesterase
   1,4-dihydroxy-2-napthoyl-CoA + H2O → CoA + 1,4-Dihydroxy-2-naphthoate + H+  (cytosol)
   Genes: WP_073337597.1

50. Glutathione oxidoreductase, EC 1.8.1.7
   Oxidized glutathione + H+ + NADPH ⇌ 2 Reduced glutathione + NADP+  (cytosol)

51. GTP cyclohydrolase I, EC 3.5.4.16
   GTP + H2O → 2-Amino-4-hydroxy-6-(erythro-1,2,3-trihydroxypropyl)dihydropteridine triphosphate + Formate + H+  (cytosol)
   Genes: WP_084133629.1

52. Dihydroneopterin triphosphate pyrophosphatase, EC 3.6.1.67
   2-Amino-4-hydroxy-6-(erythro-1,2,3-trihydroxypropyl)dihydropteridine triphosphate + H2O → Dihydroneopterin monophosphate + H+ + Diphosphate  (cytosol)
   Genes: WP_073335861.1 or WP_073340771.1 or WP_084133529.1

53. Dihydroneopterin monophosphate dephosphorylase, EC 3.6.1.-
   Dihydroneopterin monophosphate + H2O → Dihydroneopterin + Phosphate  (cytosol)
   Genes: WP_073335861.1 or WP_073336894.1

54. Dihydroneopterin aldolase reversible, EC 4.1.2.25
   Dihydroneopterin ⇌ 6-hydroxymethyl dihydropterin + Glycolaldehyde  (cytosol)
   Genes: WP_073335920.1

55. 6-hydroxymethyl-dihydropterin pyrophosphokinase, EC 2.7.6.3
   6-hydroxymethyl dihydropterin + ATP → 6-hydroxymethyl-dihydropterin pyrophosphate + AMP + H+  (cytosol)
   Genes: WP_073335922.1

56. GTP diphosphokinase, EC 2.7.6.5
   ATP + GTP → AMP + Guanosine 3'-diphosphate 5'-triphosphate + H+  (cytosol)
   Genes: WP_073337298.1 or WP_073338222.1

57. Guanosine 3'-diphosphate 5'-triphosphate 3'-diphosphatase, EC 3.1.7.2
   Guanosine 3'-diphosphate 5'-triphosphate + H2O → GTP + Diphosphate  (cytosol)

58. Hydroxyethylthiazole kinase, EC 2.7.1.50
   4-Methyl-5-(2-hydroxyethyl)-thiazole + ATP → 4-Methyl-5-(2-phosphoethyl)-thiazole + ADP + H+  (cytosol)
   Genes: WP_073338345.1

59. Hydroxymethylpyrimidine kinase (ATP), EC 2.7.1.49
   4-Amino-5-hydroxymethyl-2-methylpyrimidine + ATP → 4-Amino-2-methyl-5-phosphomethylpyrimidine + ADP + H+  (cytosol)
   Genes: WP_073338347.1

60. NAD diphosphatase, EC 3.6.1.9
   H2O + NAD+ → AMP + 2 H+ + NMN  (cytosol)
   Genes: WP_073336001.1 or WP_073340214.1

61. Nicotinamide-nucleotide amidase, EC 3.5.1.42
   H2O + NMN → Ammonium + Nicotinate D-ribonucleotide  (cytosol)

62. NAD kinase, EC 2.7.1.23
   ATP + NAD+ → ADP + H+ + NADP+  (cytosol)
   Genes: WP_073337226.1

63. NAD synthase (nh3), EC 6.3.1.5
   ATP + Deamino-NAD+ + Ammonium → AMP + H+ + NAD+ + Diphosphate  (cytosol)
   Genes: WP_073338108.1 or WP_073338422.1

64. Nicotinamidase, EC 3.5.1.19
   H2O + Nicotinamide → Nicotinate + Ammonium  (cytosol)
   Genes: WP_073337743.1

65. Octanoate non-lipoylated apo domain ligase
   ATP + H+ + Octanoate (n-C8:0) → AMP + Octanoate (protein bound) + Diphosphate  (cytosol)
   Genes: WP_073339297.1

66. Lipoate synthase
   [4Fe-4S] iron-sulfur cluster + 2 S-Adenosyl-L-methionine + H+ + NAD+ + Octanoate (protein bound) → [2Fe-2S] iron-sulfur cluster + 2 5'-Deoxyadenosine + 2 Fe2+ + Lipoate (protein bound) + 2 L-Methionine + NADH  (cytosol)

67. Biotin synthase
   [2Fe-2S] iron-sulfur cluster + S-Adenosyl-L-methionine + Dethiobiotin → [2Fe-1S] desulfurated iron-sulfur cluster + Biotin + 5'-Deoxyadenosine + H+ + L-Methionine  (cytosol)

68. ISC [2Fe-2S] regeneration
   [2Fe-1S] desulfurated iron-sulfur cluster + IscS with bound sulfur + IscU scaffold protein → 4 H+ + IscS sulfur acceptor protein + IscU with bound [2Fe-2S] cluster  (cytosol)
   Genes: (WP_073336141.1 and WP_073336511.1) or (WP_073336511.1 and WP_073340673.1)

69. ISC Cysteine desulfuration
   L-Cysteine + IscS sulfur acceptor protein → L-Alanine + IscS with bound sulfur  (cytosol)
   Genes: WP_073336141.1 or WP_073340673.1

70. ISC [2Fe-2S] Synthesis II
   FADH2 + 2 Fe2+ + 2 IscS with bound sulfur + IscU with bound [2Fe-2S] cluster → FAD + 6 H+ + 2 IscS sulfur acceptor protein + IscU with two bound [2Fe-2S] clusters  (cytosol)
   Genes: (WP_073336141.1 and WP_073336511.1) or (WP_073336511.1 and WP_073340673.1)

71. ISC [4Fe-4S] Reduction
   FADH2 + 2 H+ + IscU with two bound [2Fe-2S] clusters → FAD + IscU with bound [4Fe-4S] cluster  (cytosol)
   Genes: WP_073336511.1 or (WP_073336141.1 and WP_073336511.1) or (WP_073336511.1 and WP_073340673.1)

72. ISC [4Fe-4S] Transfer
   4 H+ + IscU with bound [4Fe-4S] cluster → [4Fe-4S] iron-sulfur cluster + IscU scaffold protein  (cytosol)
   Genes: (WP_073336141.1 and WP_073336511.1) or (WP_073336511.1 and WP_073340673.1)

73. ISC [2Fe-2S] Transfer
   4 H+ + IscU with bound [2Fe-2S] cluster → [2Fe-2S] iron-sulfur cluster + IscU scaffold protein  (cytosol)
   Genes: (WP_073336141.1 and WP_073336511.1) or (WP_073336511.1 and WP_073340673.1)

74. 5'-deoxyadenosine nuclosidase
   5'-Deoxyadenosine + H2O → 5'-deoxyribose + Adenine  (cytosol)

75. Pantothenate kinase, EC 2.7.1.33
   ATP + (R)-Pantothenate → D-4'-Phosphopantothenate + ADP + H+  (cytosol)
   Genes: WP_073336166.1 or WP_073340829.1

76. Phosphopantothenate-cysteine ligase, EC 6.3.2.5
   D-4'-Phosphopantothenate + CTP + L-Cysteine → N-((R)-4-Phosphopantothenoyl)-L-cysteine + CMP + H+ + Diphosphate  (cytosol)
   Genes: WP_073336214.1

77. Phosphopantothenoylcysteine decarboxylase, EC 4.1.1.36
   N-((R)-4-Phosphopantothenoyl)-L-cysteine + H+ → CO2 + Pantetheine 4'-phosphate  (cytosol)
   Genes: WP_073336214.1

78. Pantetheine-phosphate adenylyltransferase, EC 2.7.7.3
   ATP + H+ + Pantetheine 4'-phosphate → Dephospho-CoA + Diphosphate  (cytosol)
   Genes: WP_073336246.1

79. Dephospho-CoA kinase, EC 2.7.1.24
   ATP + Dephospho-CoA → ADP + CoA + H+  (cytosol)
   Genes: WP_073339774.1

80. Riboflavin kinase, EC 2.7.1.26
   ATP + Riboflavin → ADP + FMN + H+  (cytosol)
   Genes: WP_073336340.1

81. FMN adenylyltransferase, EC 2.7.7.2
   ATP + FMN + H+ → FAD + Diphosphate  (cytosol)
   Genes: WP_073336340.1

82. FMN reductase, EC 1.5.1.42
   FMN + H+ + NADH → Reduced FMN + NAD+  (cytosol)
   Genes: WP_073338876.1

83. Ribosylnicotinamide kinase, EC 2.7.1.22
   ATP + N Ribosylnicotinamide C11H15N2O5 → ADP + H+ + NMN  (cytosol)
   Genes: WP_073338178.1

84. 4-Hydroxy-L-threonine kinase, EC 2.7.1
   4-Hydroxy-L-threonine + ATP → ADP + H+ + O-Phospho-4-hydroxy-L-threonine  (cytosol)

85. 4-Hydroxy-L-threonine synthase, EC 4.2.3.1
   H2O + O-Phospho-4-hydroxy-L-threonine → 4-Hydroxy-L-threonine + Phosphate  (cytosol)
   Genes: WP_073340190.1

86. Pyridoxine 5-phosphate phosphatase, EC 3.1.3.74
   H2O + Pyridoxine 5'-phosphate → Phosphate + Pyridoxine  (cytosol)
   Genes: WP_073337016.1

87. Pyridoxine kinase, EC 2.7.1.35
   ATP + Pyridoxine → ADP + H+ + Pyridoxine 5'-phosphate  (cytosol)

88. Pyridoxal kinase, EC 2.7.1.35
   ATP + Pyridoxal → ADP + H+ + Pyridoxal 5'-phosphate  (cytosol)

89. Pyridoxal 5-phosphate phosphatase, EC 3.1.3.74
   H2O + Pyridoxal 5'-phosphate → Phosphate + Pyridoxal  (cytosol)
   Genes: WP_073337016.1 or WP_073338215.1

Subsystem: Cofactor and Prosthetic Group Biosynthesis